MapMan bin: Nucleotide metabolism > pyrimidines > catabolism > dihydopyrimidine aminohydrolase (PYD2)
Species: Oryza sativa Japonica Group
Database: MapMan bin assignment (MapMan store resource 541)
Identifier: 6.2.4.4
Parent bin: Nucleotide metabolism > pyrimidines > catabolism

Genes assigned to this bin (1):
- LOC4327558 (dihydropyrimidinase)
